Molybdopterin biosynthesis in Granulicella arctica

Class: Cofactor biosynthesis. Proteins placed by automatic annotation (unreviewed entries).

Member: molybdopterin adenylyltransferase (EC 2.7.7.75). Genes: HDF17_001236 (A0A7Y9PFI5)
  molybdopterin + ATP + H(+) = adenylyl-molybdopterin + diphosphate [RHEA:31331]
Member: molybdopterin molybdotransferase (EC 2.10.1.1). Genes: HDF17_001587 (A0A7Y9TGY6)
  adenylyl-molybdopterin + molybdate = Mo-molybdopterin + AMP + H(+) [RHEA:35047]
Member: GTP 3',8-cyclase (EC 4.1.99.22). Genes: moaA (HDF17_001475, A0A7Y9PHE5)
  GTP + AH2 + S-adenosyl-L-methionine = (8S)-3',8-cyclo-7,8-dihydroguanosine 5'-triphosphate + 5'-deoxyadenosine + L-methionine + A + H(+) [RHEA:49576]
Other members. Genes: HDF17_002079 (A0A7Y9PH27), HDF17_001586 (A0A7Y9TGA8)
